MapMan bin: RNA processing > RNA homeostasis > non-canonical RNA decapping and decay
Species: Cucumis sativus
Database: MapMan bin assignment (MapMan store resource 536)
Identifier: 16.4.4
Parent bin: RNA processing > RNA homeostasis
Child terms with annotated genes: RNA processing > RNA homeostasis > non-canonical RNA decapping and decay > decapping nuclease (DXO1) (1); RNA processing > RNA homeostasis > non-canonical RNA decapping and decay > exoribonuclease (RAT1/XRN2) (1)

RNA processing > RNA homeostasis > non-canonical RNA decapping and decay > decapping nuclease (DXO1) (1):
csav3_3g049760

RNA processing > RNA homeostasis > non-canonical RNA decapping and decay > exoribonuclease (RAT1/XRN2) (1):
- csav3_5g025260
